Nutrient uptake > nitrogen assimilation > nitrate uptake system > nitrate-CPK-NLP signalling network > nitrate response regulator kinase (CPK10/30)
Trochodendron aralioides, MapMan bin assignment (PLAZA 5.0)

Identifier: 25.1.2.4.1
Parent bin: Nutrient uptake > nitrogen assimilation > nitrate uptake system > nitrate-CPK-NLP signalling network

Genes assigned to this bin (2):
- TAR371G0691
- TAR629G0300
